IMP biosynthesis via de novo pathway in Planococcus glaciei

Class: Purine metabolism. Proteins placed by automatic annotation (unreviewed entries).

Sub-pathway: IMP from 5-formamido-1-(5-phospho-D-ribosyl)imidazole-4-carboxamide
Step 1 of 1: IMP cyclohydrolase (EC 3.5.4.10); phosphoribosylaminoimidazolecarboxamide formyltransferase (EC 2.1.2.3). Genes: purH (HF394_12090, A0A7H8QBL4)
  IMP + H2O = 5-formamido-1-(5-phospho-D-ribosyl)imidazole-4-carboxamide [RHEA:18445]
  (6R)-10-formyltetrahydrofolate + 5-amino-1-(5-phospho-beta-D-ribosyl)imidazole-4-carboxamide = 5-formamido-1-(5-phospho-D-ribosyl)imidazole-4-carboxamide + (6S)-5,6,7,8-tetrahydrofolate [RHEA:22192]

Sub-pathway: N(1)-(5-phospho-D-ribosyl)glycinamide from 5-phospho-alpha-D-ribose 1-diphosphate
Step 1 of 2: amidophosphoribosyltransferase (EC 2.4.2.14). Genes: purF (HF394_12075, A0A1G8LRS9)
  5-phospho-beta-D-ribosylamine + L-glutamate + diphosphate = 5-phospho-alpha-D-ribose 1-diphosphate + L-glutamine + H2O [RHEA:14905]
Step 2 of 2: phosphoribosylamine--glycine ligase (EC 6.3.4.13). Genes: purD (HF394_12095, A0A7H8QCP0)
  5-phospho-beta-D-ribosylamine + glycine + ATP = N(1)-(5-phospho-beta-D-ribosyl)glycinamide + ADP + phosphate + H(+) [RHEA:17453]

Sub-pathway: N(2)-formyl-N(1)-(5-phospho-D-ribosyl)glycinamide from N(1)-(5-phospho-D-ribosyl)glycinamide (10-formyl THF route)
Step 1 of 1: phosphoribosylglycinamide formyltransferase 1 (EC 2.1.2.2). Genes: purN (HF394_12085, A0A7H8QBL7)
  N(1)-(5-phospho-beta-D-ribosyl)glycinamide + (6R)-10-formyltetrahydrofolate = N(2)-formyl-N(1)-(5-phospho-beta-D-ribosyl)glycinamide + (6S)-5,6,7,8-tetrahydrofolate + H(+) [RHEA:15053]

Sub-pathway: 5-amino-1-(5-phospho-D-ribosyl)imidazole from N(2)-formyl-N(1)-(5-phospho-D-ribosyl)glycinamide
Step 1 of 2: phosphoribosylformylglycinamidine synthase (EC 6.3.5.3). Genes: purS (HF394_12060, A0A7H8QB43), purL (HF394_12070, A0A7H8QB68)
  N(2)-formyl-N(1)-(5-phospho-beta-D-ribosyl)glycinamide + L-glutamine + ATP + H2O = 2-formamido-N(1)-(5-O-phospho-beta-D-ribosyl)acetamidine + L-glutamate + ADP + phosphate + H(+) [RHEA:17129]
Step 1 of 2: phosphoribosylformylglycinamidine synthase (EC 6.3.5.3); glutaminase (EC 3.5.1.2). Genes: purQ (HF394_12065, A0A7H8QCY8)
  N(2)-formyl-N(1)-(5-phospho-beta-D-ribosyl)glycinamide + L-glutamine + ATP + H2O = 2-formamido-N(1)-(5-O-phospho-beta-D-ribosyl)acetamidine + L-glutamate + ADP + phosphate + H(+) [RHEA:17129]
  L-glutamine + H2O = L-glutamate + NH4(+) [RHEA:15889]
Step 2 of 2: phosphoribosylformylglycinamidine cyclo-ligase (EC 6.3.3.1). Genes: purM (HF394_12080, A0A1G8LR32)
  2-formamido-N(1)-(5-O-phospho-beta-D-ribosyl)acetamidine + ATP = 5-amino-1-(5-phospho-beta-D-ribosyl)imidazole + ADP + phosphate + H(+) [RHEA:23032]

Sub-pathway: 5-amino-1-(5-phospho-D-ribosyl)imidazole-4-carboxylate from 5-amino-1-(5-phospho-D-ribosyl)imidazole (N5-CAIR route)
Step 1 of 2: 5-(carboxyamino)imidazole ribonucleotide synthase (EC 6.3.4.18). Genes: purK (HF394_12045, A0A7H8QCM9)
  5-amino-1-(5-phospho-beta-D-ribosyl)imidazole + hydrogencarbonate + ATP = 5-carboxyamino-1-(5-phospho-D-ribosyl)imidazole + ADP + phosphate + 2 H(+) [RHEA:19317]
Step 2 of 2: 5-(carboxyamino)imidazole ribonucleotide mutase (EC 5.4.99.18). Genes: purE (HF394_12040, A0A7H8QBK6)
  5-carboxyamino-1-(5-phospho-D-ribosyl)imidazole + H(+) = 5-amino-1-(5-phospho-D-ribosyl)imidazole-4-carboxylate [RHEA:13193]

Sub-pathway: 5-amino-1-(5-phospho-D-ribosyl)imidazole-4-carboxamide from 5-amino-1-(5-phospho-D-ribosyl)imidazole-4-carboxylate
Step 1 of 2: phosphoribosylaminoimidazolesuccinocarboxamide synthase (EC 6.3.2.6). Genes: purC (HF394_12055, A0A7H8QDE1)
  5-amino-1-(5-phospho-D-ribosyl)imidazole-4-carboxylate + L-aspartate + ATP = (2S)-2-[5-amino-1-(5-phospho-beta-D-ribosyl)imidazole-4-carboxamido]succinate + ADP + phosphate + 2 H(+) [RHEA:22628]
Step 2 of 2: adenylosuccinate lyase (EC 4.3.2.2). Genes: purB (HF394_12050, A0A7H8QCH4)
  N(6)-(1,2-dicarboxyethyl)-AMP = fumarate + AMP [RHEA:16853]
  (2S)-2-[5-amino-1-(5-phospho-beta-D-ribosyl)imidazole-4-carboxamido]succinate = 5-amino-1-(5-phospho-beta-D-ribosyl)imidazole-4-carboxamide + fumarate [RHEA:23920]
